Prephenate biosynthesis in Hahella chejuensis KCTC 2396

Class: Metabolic intermediate biosynthesis. Proteins placed by automatic annotation (unreviewed entries).

Sub-pathway: prephenate from chorismate
Step 1 of 1: chorismate mutase (EC 5.4.99.5); prephenate dehydratase (EC 4.2.1.51). Genes: HCH_04981 (Q2SCF3)
  chorismate = prephenate [RHEA:13897]
  prephenate + H(+) = 3-phenylpyruvate + CO2 + H2O [RHEA:21648]

Not placed at a step:
Other members. Genes: aroQ1 (HCH_03913, Q2SFD9)
